Target: Pgap6
Organism: Mus musculus (translated from human by orthology)
Identifier: Q9ESN3
Protein name: Post-GPI attachment to proteins factor 6

Regulation collected from pathway and interaction resources:
Signalling regulators without a cited paper, each acts on Pgap6: Ly6g5c [EMBRACE, Fantom5, STRING, iTALK]